Organism: Nitritalea halalkaliphila LW7. Proteins placed by automatic annotation (unreviewed entries).

Sub-pathway: N(2)-acetyl-L-ornithine from L-glutamate
Step 1 of 4: amino-acid N-acetyltransferase (EC 2.3.1.1); glutamate N-acetyltransferase (EC 2.3.1.35). Genes: argJ (A3SI_11229, I5C297)
  L-glutamate + acetyl-CoA = N-acetyl-L-glutamate + CoA + H(+) [RHEA:24292]
  N(2)-acetyl-L-ornithine + L-glutamate = N-acetyl-L-glutamate + L-ornithine [RHEA:15349]
Step 2 of 4: acetylglutamate kinase (EC 2.7.2.8). Genes: argB (A3SI_11254, I5C2A2), argB (A3SI_10769, I5C389)
  N-acetyl-L-glutamate + ATP = N-acetyl-L-glutamyl 5-phosphate + ADP [RHEA:14629]
Step 3 of 4: N-acetyl-gamma-glutamyl-phosphate reductase (EC 1.2.1.38). Genes: argC (A3SI_11239, I5C299), argC (A3SI_10754, I5C386)
  N-acetyl-L-glutamate 5-semialdehyde + phosphate + NADP(+) = N-acetyl-L-glutamyl 5-phosphate + NADPH + H(+) [RHEA:21588]

Sub-pathway: carbamoyl phosphate from bicarbonate
Step 1 of 1: carbamoyl-phosphate synthase (glutamine-hydrolyzing) (EC 6.3.5.5). Genes: carA (A3SI_01086, I5CA01)
  hydrogencarbonate + L-glutamine + 2 ATP + H2O = carbamoyl phosphate + L-glutamate + 2 ADP + phosphate + 2 H(+) [RHEA:18633]
  L-glutamine + H2O = L-glutamate + NH4(+) [RHEA:15889]

Sub-pathway: L-arginine from L-ornithine and carbamoyl phosphate
Step 3 of 3: argininosuccinate lyase (EC 4.3.2.1). Genes: argH (A3SI_10789, I5C390)
  2-(N(omega)-L-arginino)succinate = fumarate + L-arginine [RHEA:24020]

Not placed at a step:
Member: N-succinylornithine carbamoyltransferase (EC 2.1.3.11). Genes: argF' (A3SI_10764, I5C388)
  N(2)-succinyl-L-ornithine + carbamoyl phosphate = N(2)-succinyl-L-citrulline + phosphate + H(+) [RHEA:25884]

Pathway: L-arginine biosynthesis (amino-acid biosynthesis) in Nitritalea halalkaliphila LW7.
